Organism: Panicum hallii
Source: MapMan bin assignment (PLAZA 5.0)

Kinase (2):
Pahal.1G032400 Pahal.4G023700

MapMan bin: Carbohydrate metabolism > nucleotide sugar biosynthesis > UDP-L-arabinose biosynthesis > salvage biosynthesis
Identifier: 3.13.7.2
Parent bin: Carbohydrate metabolism > nucleotide sugar biosynthesis > UDP-L-arabinose biosynthesis
Child terms with annotated genes: Carbohydrate metabolism > nucleotide sugar biosynthesis > UDP-L-arabinose biosynthesis > salvage biosynthesis > L-arabinose kinase (2)
